Predicted complex ADH7-ERG28-MTCL3-PEX10 and others
Organism: Homo sapiens
Complex Portal accession: CPX-20974

Components:
1. PEX10 (Peroxisome biogenesis factor 10, UniProt O60683)
2. ADH7 (All-trans-retinol dehydrogenase [NAD(+)] ADH7, UniProt P40394)
3. MTCL3 (Microtubule cross-linking factor 3, UniProt Q5TF21)
4. SLC38A3 (Sodium-coupled neutral amino acid transporter 3, UniProt Q99624)
5. SCN3B (Sodium channel regulatory subunit beta-3, UniProt Q9NY72)
6. ERG28 (Ergosterol biosynthetic protein 28 homolog, UniProt Q9UKR5)

hu.MAP: huMAP3_06244.1
Evidence: machine learning method evidence used in automatic assertion (ECO:0008004)